Type IV secretion system in Yersinia enterocolitica sub enterocolitica 8081

Genome GCF_000009345.1 (Gammaproteobacteria); 4 of 18 orthologous groups present.

- VirB1, Type IV secretion system lytic transglycosylase VirB1 (COG6031): YE_RS17500 (WP_042661511.1, 212 aa)
- VirB4, Type IV secretion system ATPase VirB4 (COG3451): YE_RS17440 (WP_080326924.1, 934 aa)
- VirD4, Type IV secretion/DNA transfer system ATPase VirD4/TraG/TraD (COG3505): YE_RS17490 (WP_011817091.1, 706 aa)
- TrbL, Type IV secretion/DNA transfer system protein TrbL, VirB6//TrbL family (COG3846): YE_RS05940 (WP_011815842.1, 466 aa)
Not found in this genome: VirB2 (COG3838), VirB3 (COG3702), VirB5 (COG6032), VirB6 (COG3704), VirB7 (COG6033), VirB8 (COG3736), VirB9 (COG3504), VirB10 (COG2948), VirB11 (COG0630), VirD2 (COG3843), VirJ (COG3946), TraF (COG4959), TrbD (COG5268), TrbF (COG3701)
